A KEGG organism pathway
Organism: Myxococcus xanthus (Prokaryotes > Bacteria > Myxococcota > Myxococcus)
Genes are placed on KEGG's reference pathway by orthology. The organism may not use every step.

Genes:
- ddpX (MXAN_6416): D-alanyl-D-alanine dipeptidase [K08641; EC 3.4.13.22]
- MXAN_5601: D-alanine--D-alanine ligase [K01921; EC 6.3.2.4]
- MXAN_5741: D-alanine--D-alanine ligase [K01921; EC 6.3.2.4]
- MXAN_5951: D-ala D-ala ligase domain protein [K01921; EC 6.3.2.4]
- alr (MXAN_7160): alanine racemase [K01775; EC 5.1.1.1]
- murF (MXAN_5608): UDP-N-acetylmuramoyl-tripeptide--D-alanyl-D-alanine ligase [K01929; EC 6.3.2.10]
- mraY (MXAN_5607): phospho-N-acetylmuramoyl-pentapeptide-transferase [K01000; EC 2.7.8.13]
- murG (MXAN_5604): undecaprenyldiphospho-muramoylpentapeptide beta-N-acetylglucosaminyltransferase [K02563; EC 2.4.1.227]
- MXAN_3402: D-alanyl-D-alanine carboxypeptidase family protein [K07260; EC 3.4.17.14]
- MXAN_4997: VanW-like domain protein [K18346]

Name of this pathway: Vancomycin resistance - Myxococcus xanthus
KEGG pathway mxa01502
Class: Human Diseases > Drug resistance: antimicrobial
